# Cellular respiration > tricarboxylic acid cycle

Organism: Cyanidioschyzon merolae
Source: MapMan bin assignment (Mercator4 X4, Ensembl Plants 39)

Cellular respiration > tricarboxylic acid cycle > citrate synthase (1):
CYME_CMQ191C

Cellular respiration > tricarboxylic acid cycle > isocitrate dehydrogenase dimer (1):
CYME_CMS272C

Cellular respiration > tricarboxylic acid cycle > 2-oxoglutarate dehydrogenase complex (3):
CYME_CMF068C, CYME_CMJ055C, CYME_CMM299C

Cellular respiration > tricarboxylic acid cycle > succinyl-CoA ligase dimer (2):
- CYME_CMH132C (succinyl-CoA synthetase alpha chain)
- CYME_CMT209C (succinate--CoA ligase, mitochondrial precursor)

Cellular respiration > tricarboxylic acid cycle > succinate dehydrogenase complex (3):
- CYME_CMT582C (succinate dehydrogenase flavoprotein subunit precursor)
- sdhB
- sdhC

Cellular respiration > tricarboxylic acid cycle > fumarase (1):
- CYME_CMD058C (fumarate hydratase precursor)

Identifier: 2.3
Parent bin: Cellular respiration
Child terms with annotated genes: Cellular respiration > tricarboxylic acid cycle > citrate synthase (1); Cellular respiration > tricarboxylic acid cycle > isocitrate dehydrogenase dimer (1); Cellular respiration > tricarboxylic acid cycle > 2-oxoglutarate dehydrogenase complex (3); Cellular respiration > tricarboxylic acid cycle > succinyl-CoA ligase dimer (2); Cellular respiration > tricarboxylic acid cycle > succinate dehydrogenase complex (3); Cellular respiration > tricarboxylic acid cycle > fumarase (1)
